Pathway: Exopolysaccharide biosynthesis - Methanomicrobium antiquum
KEGG pathway manq00543
Organism: Methanomicrobium antiquum (Prokaryotes > Archaea > Methanobacteriota > Methanomicrobium)
Genes are placed on KEGG's reference pathway by orthology. The organism may not use every step.
Class: Metabolism > Glycan biosynthesis and metabolism

Extracellular polysaccharides or exopolysaccharides (EPS) are diverse macromolecules synthesized by microorganisms and secreted into the surrounding environment. Major parts of biofilms for bacterial communities are formed by exopolysaccharides, such as colonic acid, alginate, Psl polysaccharide, poly-N-acetyl-glucosamine and vibrio polysaccharide. Other examples of EPSs include amylovoran and stewartan in plant-pathogenic bacteria, as well as industrially used xanthan.

## Genes
cysE (L1994_02175): serine O-acetyltransferase [K00640; EC 2.3.1.30]
